A KEGG organism pathway
Organism: Streptococcus pasteurianus (Prokaryotes > Bacteria > Bacilli > Streptococcus)
Derived from the reference map by orthology, which does not show that the pathway is active here.

Reactions
- L-Tyrosine <=> 3-(4-Hydroxyphenyl)pyruvate. L-Tyrosine + 2-Oxoglutarate <=> 3-(4-Hydroxyphenyl)pyruvate + L-Glutamate (R00734, EC 2.6.1.9). Catalysed by histidinol-phosphate aminotransferase: hisC (SGPB_1373).
- Prephenate => 3-(4-Hydroxyphenyl)pyruvate. Prephenate + NAD+ <=> 3-(4-Hydroxyphenyl)pyruvate + CO2 + NADH + H+ (R01728, EC 1.3.1.12). Catalysed by prephenate dehydrogenase: tyrA (SGPB_1274).

This pathway is Novobiocin biosynthesis - Streptococcus pasteurianus.
KEGG pathway stb00401
Class: Metabolism > Biosynthesis of other secondary metabolites
